One subsystem of EMBL GEMs Alcanivorax dieselolei B5, a genome-scale metabolic model of Alcanivorax dieselolei B5: 123 reactions and 74 genes.
The model file names no subsystems; reactions are grouped by the subsystem or pathway that their identifiers have in BiGG, VMH, KEGG or MetaCyc, so a group may be only a fragment of its pathway.

reaction | equation | compartment | EC | gene rule | PMID
2-Acyl-sn-glycero-3-phosphoethanolamine (n-C12:0) transporter via facilitated diffusion (periplasm) | 2-Acyl-sn-glycero-3-phosphoethanolamine (n-C12:0) [periplasm] → 2-Acyl-sn-glycero-3-phosphoethanolamine (n-C12:0) [cytosol] | several | - | - | -
2-Acyl-sn-glycero-3-phosphoethanolamine (n-C14:0) transporter via facilitated diffusion (periplasm) | 2-Acyl-sn-glycero-3-phosphoethanolamine (n-C14:0) [periplasm] → 2-Acyl-sn-glycero-3-phosphoethanolamine (n-C14:0) [cytosol] | several | - | - | -
2-Acyl-sn-glycero-3-phosphoethanolamine (n-C14:1) transporter via facilitated diffusion (periplasm) | 2-Acyl-sn-glycero-3-phosphoethanolamine (n-C14:1) [periplasm] → 2-Acyl-sn-glycero-3-phosphoethanolamine (n-C14:1) [cytosol] | several | - | - | -
2-Acyl-sn-glycero-3-phosphoethanolamine (n-C16:0) transporter via facilitated diffusion (periplasm) | 2-Acyl-sn-glycero-3-phosphoethanolamine (n-C16:0) [periplasm] → 2-Acyl-sn-glycero-3-phosphoethanolamine (n-C16:0) [cytosol] | several | - | - | -
2-Acyl-sn-glycero-3-phosphoethanolamine (n-C16:1) transporter via facilitated diffusion (periplasm) | 2-Acyl-sn-glycero-3-phosphoethanolamine (n-C16:1) [periplasm] → 2-Acyl-sn-glycero-3-phosphoethanolamine (n-C16:1) [cytosol] | several | - | - | -
2-Acyl-sn-glycero-3-phosphoethanolamine (n-C18:0) transporter via facilitated diffusion (periplasm) | 2-Acyl-sn-glycero-3-phosphoethanolamine (n-C18:0) [periplasm] → 2-Acyl-sn-glycero-3-phosphoethanolamine (n-C18:0) [cytosol] | several | - | - | -
2-Acyl-sn-glycero-3-phosphoethanolamine (n-C18:1) transporter via facilitated diffusion (periplasm) | 2-Acyl-sn-glycero-3-phosphoethanolamine (n-C18:1) [periplasm] → 2-Acyl-sn-glycero-3-phosphoethanolamine (n-C18:1) [cytosol] | several | - | - | -
2-Acyl-sn-glycero-3-phosphoglycerol (n-C12:0) transporter via facilitated diffusion (periplasm) | 2-Acyl-sn-glycero-3-phosphoglycerol (n-C12:0) [periplasm] → 2-Acyl-sn-glycero-3-phosphoglycerol (n-C12:0) [cytosol] | several | - | - | -
2-Acyl-sn-glycero-3-phosphoglycerol (n-C14:0) transporter via facilitated diffusion (periplasm) | 2-Acyl-sn-glycero-3-phosphoglycerol (n-C14:0) [periplasm] → 2-Acyl-sn-glycero-3-phosphoglycerol (n-C14:0) [cytosol] | several | - | - | -
2-Acyl-sn-glycero-3-phosphoglycerol (n-C14:1) transporter via facilitated diffusion (periplasm) | 2-Acyl-sn-glycero-3-phosphoglycerol (n-C14:1) [periplasm] → 2-Acyl-sn-glycero-3-phosphoglycerol (n-C14:1) [cytosol] | several | - | - | -
2-Acyl-sn-glycero-3-phosphoglycerol (n-C16:0) transporter via facilitated diffusion (periplasm) | 2-Acyl-sn-glycero-3-phosphoglycerol (n-C16:0) [periplasm] → 2-Acyl-sn-glycero-3-phosphoglycerol (n-C16:0) [cytosol] | several | - | - | -
2-Acyl-sn-glycero-3-phosphoglycerol (n-C16:1) transporter via facilitated diffusion (periplasm) | 2-Acyl-sn-glycero-3-phosphoglycerol (n-C16:1) [periplasm] → 2-Acyl-sn-glycero-3-phosphoglycerol (n-C16:1) [cytosol] | several | - | - | -
2-Acyl-sn-glycero-3-phosphoglycerol (n-C18:0) transporter via facilitated diffusion (periplasm) | 2-Acyl-sn-glycero-3-phosphoglycerol (n-C18:0) [periplasm] → 2-Acyl-sn-glycero-3-phosphoglycerol (n-C18:0) [cytosol] | several | - | - | -
2-Acyl-sn-glycero-3-phosphoglycerol (n-C18:1) transporter via facilitated diffusion (periplasm) | 2-Acyl-sn-glycero-3-phosphoglycerol (n-C18:1) [periplasm] → 2-Acyl-sn-glycero-3-phosphoglycerol (n-C18:1) [cytosol] | several | - | - | -
H+/Isovalerate symport (periplasm) | H+ [periplasm] + 3-Methylbutanoic acid [periplasm] → H+ [cytosol] + 3-Methylbutanoic acid [cytosol] | several | - | WP_014993243.1 | -
Na+/Isovalerate symport (periplasm) | Sodium [periplasm] + 3-Methylbutanoic acid [periplasm] → Sodium [cytosol] + 3-Methylbutanoic acid [cytosol] | several | - | WP_014993243.1 | -
4 hydroxyphenylacetate transport in via proton symport periplasm | H+ [periplasm] + 4-Hydroxyphenylacetate [periplasm] → H+ [cytosol] + 4-Hydroxyphenylacetate [cytosol] | several | - | WP_014996439.1 | -
Acetoacetate transport via proton symport  (periplasm) | Acetoacetate [periplasm] + H+ [periplasm] ⇌ Acetoacetate [cytosol] + H+ [cytosol] | several | - | WP_014992760.1 | -
Acetate reversible transport via proton symport (periplasm) | Acetate [periplasm] + H+ [periplasm] ⇌ Acetate [cytosol] + H+ [cytosol] | several | - | WP_014993243.1 | -
Na+/Acetate symport (periplasm) | Acetate [periplasm] + Sodium [periplasm] ⇌ Acetate [cytosol] + Sodium [cytosol] | several | - | WP_014993243.1 | -
D-alanyl-D-alanine (DalaDala) transport via ABC system (periplasm) | ATP [cytosol] + H2O [cytosol] + D-Alanyl-D-alanine [periplasm] → ADP [cytosol] + D-Alanyl-D-alanine [cytosol] + H+ [cytosol] + Phosphate [cytosol] | several | - | WP_014993396.1 and WP_014995633.1 and WP_014995635.1 and WP_014995637.1 and WP_051015523.1 | -
Arsenite efflux via ATP hydrolysis (periplasm) | Arsenite [cytosol] + ATP [cytosol] + H2O [cytosol] → ADP [cytosol] + H+ [cytosol] + Phosphate [cytosol] + Arsenite [periplasm] | several | 3.6.3.16 | WP_014996672.1 | -
Arsenate reversible transport via symport (periplasm) | H+ [periplasm] + Arsenate [periplasm] ⇌ Arsenate [cytosol] + H+ [cytosol] | several | - | - | -
Butanol transport via proton symport (periplasm) | H+ [periplasm] + Butanol [periplasm] ⇌ H+ [cytosol] + Butanol [cytosol] | several | - | - | -
Butyrate transport via proton symport, reversible (periplasm) | Butyrate (n-C4:0) [periplasm] + H+ [periplasm] ⇌ Butyrate (n-C4:0) [cytosol] + H+ [cytosol] | several | - | WP_014992760.1 or WP_014993243.1 | -
Butyrate transport via sodium symport (periplasm) | Butyrate (n-C4:0) [periplasm] + Sodium [periplasm] → Butyrate (n-C4:0) [cytosol] + Sodium [cytosol] | several | - | WP_014993243.1 | -
Cellobiose transport via PEPPyr PTS | Phosphoenolpyruvate [cytosol] + Cellobiose [extracellular space] → Pyruvate [cytosol] + 6pgg c [cytosol] | several | - | - | -
Pyruvate reversible transport via proton symport (periplasm) | H+ [periplasm] + Pyruvate [periplasm] ⇌ H+ [cytosol] + Pyruvate [cytosol] | several | - | WP_014993243.1 | -
L-Cysteinylglycine (Cys-Gly) transport via ABC system (periplasm) | ATP [cytosol] + H2O [cytosol] + Cys-Gly [periplasm] → ADP [cytosol] + Cys-Gly [cytosol] + H+ [cytosol] + Phosphate [cytosol] | several | - | WP_014993396.1 and WP_014995633.1 and WP_014995635.1 and WP_014995637.1 and WP_051015523.1 | -
Choline transport via proton symport (periplasm) | Choline [periplasm] + H+ [periplasm] → Choline [cytosol] + H+ [cytosol] | several | - | WP_041716963.1 | -
CO2 transporter via diffusion (periplasm) | CO2 [periplasm] ⇌ CO2 [cytosol] | several | - | none (spontaneous) | -
Cytosine transport in via proton symport (periplasm) | Cytosine [periplasm] + H+ [periplasm] → Cytosine [cytosol] + H+ [cytosol] | several | - | WP_014992611.1 | -
D-alanine transport in via proton symport (periplasm) | D-Alanine [periplasm] + H+ [periplasm] → D-Alanine [cytosol] + H+ [cytosol] | several | - | - | -
Ethanol reversible transport via diffusion (periplasm) | Ethanol [periplasm] ⇌ Ethanol [cytosol] | several | - | none (spontaneous) | -
Iron (II) transport via ABC system (GTP) (periplasm) | GTP [cytosol] + H2O [cytosol] + Fe2+ [periplasm] → Fe2+ [cytosol] + GDP [cytosol] + H+ [cytosol] + Phosphate [cytosol] | several | - | WP_014995960.1 | -
Iron (III) transport via ABC system (GTP) (periplasm) | GTP [cytosol] + H2O [cytosol] + Fe3+ [periplasm] → Fe3+ [cytosol] + GDP [cytosol] + H+ [cytosol] + Phosphate [cytosol] | several | - | WP_014995960.1 | -
Enterochelin transport2 via ABC system periplasm | ATP [cytosol] + Enterochelin [cytosol] + H2O [cytosol] → ADP [cytosol] + H+ [cytosol] + Phosphate [cytosol] + Enterochelin [periplasm] | several | - | WP_014994352.1 or WP_014995208.1 | -
Ferrioxamine B fe transport via ABC system periplasm | ATP [cytosol] + H2O [cytosol] + Ferrioxamine-B-fe [periplasm] → ADP [cytosol] + H+ [cytosol] + Phosphate [cytosol] + Ferrioxamine-B-fe [cytosol] | several | - | - | -
Ferrioxamine B facilitated transport periplasm | Ferrioxamine-B [periplasm] ⇌ Ferrioxamine-B [cytosol] | several | - | - | -
Formamide transport | Formamide [cytosol] ⇌ Formamide [periplasm] | several | - | - | -
Sn-glycerol-3-phosphoglycerol transport via ABC system (periplasm) | ATP [cytosol] + H2O [cytosol] + Glycerophosphoglycerol [periplasm] → ADP [cytosol] + Glycerophosphoglycerol [cytosol] + H+ [cytosol] + Phosphate [cytosol] | several | - | - | -
D-galacturonate transport via proton symport, reversible (periplasm) | D-Galacturonate [periplasm] + H+ [periplasm] ⇌ D-Galacturonate [cytosol] + H+ [cytosol] | several | - | WP_014993703.1 | -
D-glucuronate transport via proton symport, reversible (periplasm) | D-Glucuronate [periplasm] + H+ [periplasm] ⇌ D-Glucuronate [cytosol] + H+ [cytosol] | several | - | WP_014993703.1 | -
L-glutamate transport via proton symport, reversible (periplasm) | L-Glutamate [periplasm] + H+ [periplasm] ⇌ L-Glutamate [cytosol] + H+ [cytosol] | several | - | WP_014994985.1 | -
Na+/glutamate symport (periplasm) | L-Glutamate [periplasm] + Sodium [periplasm] → L-Glutamate [cytosol] + Sodium [cytosol] | several | - | WP_014995301.1 | -
Sn-Glycerol 3-phosphate transport via ABC system (periplasm) | ATP [cytosol] + H2O [cytosol] + Glycerol 3-phosphate [periplasm] → ADP [cytosol] + Glycerol 3-phosphate [cytosol] + H+ [cytosol] + Phosphate [cytosol] | several | 3.6.3.20 | - | -
Glycerol transport via channel (periplasm) | Glycerol [cytosol] ⇌ Glycerol [periplasm] | several | - | none (spontaneous) | -
Guanosine transport in via proton symport (periplasm) | Guanosine [periplasm] + H+ [periplasm] → Guanosine [cytosol] + H+ [cytosol] | several | - | - | -
H2O transport via diffusion (periplasm) | H2O [periplasm] ⇌ H2O [cytosol] | several | - | WP_014992498.1 (can also be spontaneous) | -
Hydrogen transport diffusion (periplasm) | H2 [periplasm] ⇌ H2 [cytosol] | several | - | none (spontaneous) | -
Hexanoate transport via proton symport, reversible (periplasm) | H+ [periplasm] + Hexanoate (n-C6:0) [periplasm] ⇌ H+ [cytosol] + Hexanoate (n-C6:0) [cytosol] | several | - | WP_014992760.1 | -
ICITt kt | H+ [periplasm] + Isocitrate [periplasm] ⇌ H+ [cytosol] + Isocitrate [cytosol] | several | - | WP_014995422.1 | -
L-isoleucine transport via ABC system (periplasm) | ATP [cytosol] + H2O [cytosol] + L-Isoleucine [periplasm] → ADP [cytosol] + H+ [cytosol] + L-Isoleucine [cytosol] + Phosphate [cytosol] | several | - | (WP_014993203.1 and WP_014993204.1 and WP_014993205.1 and WP_014993206.1 and WP_014993207.1) or (WP_014993203.1 and WP_014993965.1 and WP_014995855.1 and WP_014996720.1 and WP_041717428.1) or (WP_014993203.1 and WP_014994010.1 and WP_014994238.1 and WP_014995855.1 and WP_014996720.1) or (WP_014993203.1 and WP_014994010.1 and WP_014994507.1 and WP_014995629.1 and WP_014996720.1) or (WP_014993203.1 and WP_014994010.1 and WP_014995855.1 and WP_014995857.1 and WP_014996720.1) or (WP_014993203.1 and WP_014994010.1 and WP_014995855.1 and WP_014996720.1 and WP_041717428.1) or (WP_014993204.1 and WP_014994010.1 and WP_014996717.1 and WP_014996721.1 and WP_041717428.1) or (WP_014993518.1 and WP_014994014.1 and WP_014994507.1 and WP_014994508.1 and WP_014996721.1) or (WP_014994010.1 and WP_014994013.1 and WP_014995855.1 and WP_014996720.1 and WP_041717428.1) | -
KDO(2)-lipid IV A transport via ABC system (periplasm) | ATP [cytosol] + H2O [cytosol] + KDO(2)-lipid IV(A) [cytosol] → ADP [cytosol] + H+ [cytosol] + Phosphate [cytosol] + KDO(2)-lipid IV(A) [periplasm] | several | - | WP_014994352.1 or WP_014995146.1 | -
L-cysteate transport via ABC system (periplasm) | ATP [cytosol] + H2O [cytosol] + L-Cysteate [periplasm] → ADP [cytosol] + H+ [cytosol] + Phosphate [cytosol] + L-Cysteate [cytosol] | several | - | WP_014995169.1 and WP_014996437.1 and WP_014996438.1 | -
L-leucine transport via ABC system (periplasm) | ATP [cytosol] + H2O [cytosol] + L-Leucine [periplasm] → ADP [cytosol] + H+ [cytosol] + L-Leucine [cytosol] + Phosphate [cytosol] | several | - | (WP_014993203.1 and WP_014994010.1 and WP_014994507.1 and WP_014996720.1) or (WP_014993203.1 and WP_014993204.1 and WP_014993205.1 and WP_014993206.1 and WP_014993207.1) or (WP_014993203.1 and WP_014993965.1 and WP_014995629.1 and WP_014996720.1 and WP_041717428.1) or (WP_014993203.1 and WP_014993965.1 and WP_014995855.1 and WP_014996720.1 and WP_041717428.1) or (WP_014993203.1 and WP_014994010.1 and WP_014994238.1 and WP_014995629.1 and WP_014996720.1) or (WP_014993203.1 and WP_014994010.1 and WP_014994238.1 and WP_014995855.1 and WP_014996720.1) or (WP_014993203.1 and WP_014994010.1 and WP_014994507.1 and WP_014995629.1 and WP_014996720.1) or (WP_014993203.1 and WP_014994010.1 and WP_014995629.1 and WP_014996720.1 and WP_041717428.1) or (WP_014993203.1 and WP_014994010.1 and WP_014995855.1 and WP_014995857.1 and WP_014996720.1) or (WP_014993203.1 and WP_014994010.1 and WP_014995855.1 and WP_014996720.1 and WP_041717428.1) or (WP_014993204.1 and WP_014994010.1 and WP_014996717.1 and WP_014996721.1 and WP_041717428.1) or (WP_014993518.1 and WP_014994014.1 and WP_014994507.1 and WP_014994508.1 and WP_014996721.1) or (WP_014993964.1 and WP_014994010.1 and WP_014994013.1 and WP_014996720.1 and WP_041717428.1) or (WP_014994010.1 and WP_014994013.1 and WP_014995855.1 and WP_014996720.1 and WP_041717428.1) | -
L-lysine transport out via proton antiport (cytoplasm to periplasm) | L-Lysine [cytosol] + H+ [periplasm] → H+ [cytosol] + L-Lysine [periplasm] | several | - | WP_014993667.1 | -
Methanol reversible transport via diffusion (periplasm) | Methanol [periplasm] ⇌ Methanol [cytosol] | several | - | none (spontaneous) | -
Oxalate:Formate antiporter (periplasm) | Formate [cytosol] + Oxalate [periplasm] ⇌ Oxalate [cytosol] + Formate [periplasm] | several | - | WP_014994836.1 | -
Phosphatidate transport via ABC system (n-C12:0, periplasm) | ATP [cytosol] + H2O [cytosol] + 1,2-didodecanoyl-sn-glycerol 3-phosphate [cytosol] → ADP [cytosol] + H+ [cytosol] + Phosphate [cytosol] + 1,2-didodecanoyl-sn-glycerol 3-phosphate [periplasm] | several | - | WP_014994352.1 or WP_014995146.1 | -
Phosphatidate transport via ABC system (n-C14:0, periplasm) | ATP [cytosol] + H2O [cytosol] + 1,2-ditetradecanoyl-sn-glycerol 3-phosphate [cytosol] → ADP [cytosol] + H+ [cytosol] + Phosphate [cytosol] + 1,2-ditetradecanoyl-sn-glycerol 3-phosphate [periplasm] | several | - | WP_014994352.1 or WP_014995146.1 | -
Phosphatidate transport via ABC system (n-C14:1, periplasm) | ATP [cytosol] + H2O [cytosol] + 1,2-ditetradec-7-enoyl-sn-glycerol 3-phosphate [cytosol] → ADP [cytosol] + H+ [cytosol] + Phosphate [cytosol] + 1,2-ditetradec-7-enoyl-sn-glycerol 3-phosphate [periplasm] | several | - | WP_014994352.1 or WP_014995146.1 | -
Phosphatidate transport via ABC system (n-C16:0, periplasm) | ATP [cytosol] + H2O [cytosol] + 1,2-dihexadecanoyl-sn-glycerol 3-phosphate [cytosol] → ADP [cytosol] + H+ [cytosol] + Phosphate [cytosol] + 1,2-dihexadecanoyl-sn-glycerol 3-phosphate [periplasm] | several | - | WP_014994352.1 or WP_014995146.1 | -
Phosphatidate transport via ABC system (n-C16:1, periplasm) | ATP [cytosol] + H2O [cytosol] + 1,2-dihexadec-9-enoyl-sn-glycerol 3-phosphate [cytosol] → ADP [cytosol] + H+ [cytosol] + Phosphate [cytosol] + 1,2-dihexadec-9-enoyl-sn-glycerol 3-phosphate [periplasm] | several | - | WP_014994352.1 or WP_014995146.1 | -
Phosphatidate transport via ABC system (n-C18:0, periplasm) | ATP [cytosol] + H2O [cytosol] + 1,2-dioctadecanoyl-sn-glycerol 3-phosphate [cytosol] → ADP [cytosol] + H+ [cytosol] + Phosphate [cytosol] + 1,2-dioctadecanoyl-sn-glycerol 3-phosphate [periplasm] | several | - | WP_014994352.1 or WP_014995146.1 | -
Phosphatidate transport via ABC system (n-C18:1, periplasm) | ATP [cytosol] + H2O [cytosol] + 1,2-dioctadec-11-enoyl-sn-glycerol 3-phosphate [cytosol] → ADP [cytosol] + H+ [cytosol] + Phosphate [cytosol] + 1,2-dioctadec-11-enoyl-sn-glycerol 3-phosphate [periplasm] | several | - | WP_014994352.1 or WP_014995146.1 | -
Phosphatidylethanolamine transport via ABC system (n-C12:0, periplasm) | ATP [cytosol] + H2O [cytosol] + Phosphatidylethanolamine (didodecanoyl, n-C12:0) [cytosol] → ADP [cytosol] + H+ [cytosol] + Phosphate [cytosol] + Phosphatidylethanolamine (didodecanoyl, n-C12:0) [periplasm] | several | - | WP_014994352.1 or WP_014995146.1 | -
Phosphatidylethanolamine transport via ABC system (n-C14:0, periplasm) | ATP [cytosol] + H2O [cytosol] + Phosphatidylethanolamine (ditetradecanoyl, n-C14:0) [cytosol] → ADP [cytosol] + H+ [cytosol] + Phosphate [cytosol] + Phosphatidylethanolamine (ditetradecanoyl, n-C14:0) [periplasm] | several | - | WP_014994352.1 or WP_014995146.1 | -
Phosphatidylethanolamine transport via ABC system (n-C14:1, periplasm) | ATP [cytosol] + H2O [cytosol] + Phosphatidylethanolamine (ditetradec-7-enoyl, n-C14:1) [cytosol] → ADP [cytosol] + H+ [cytosol] + Phosphate [cytosol] + Phosphatidylethanolamine (ditetradec-7-enoyl, n-C14:1) [periplasm] | several | - | WP_014994352.1 or WP_014995146.1 | -
Phosphatidylethanolamine transport via ABC system (n-C16:0, periplasm) | ATP [cytosol] + H2O [cytosol] + Phosphatidylethanolamine (dihexadecanoyl, n-C16:0) [cytosol] → ADP [cytosol] + H+ [cytosol] + Phosphate [cytosol] + Phosphatidylethanolamine (dihexadecanoyl, n-C16:0) [periplasm] | several | - | WP_014994352.1 or WP_014995146.1 | -
Phosphatidylethanolamine transport via ABC system (n-C16:1, periplasm) | ATP [cytosol] + H2O [cytosol] + Phosphatidylethanolamine (dihexadec-9enoyl, n-C16:1) [cytosol] → ADP [cytosol] + H+ [cytosol] + Phosphate [cytosol] + Phosphatidylethanolamine (dihexadec-9enoyl, n-C16:1) [periplasm] | several | - | WP_014994352.1 or WP_014995146.1 | -
Phosphatidylethanolamine transport via ABC system (n-C18:0, periplasm) | ATP [cytosol] + H2O [cytosol] + Phosphatidylethanolamine (dioctadecanoyl, n-C18:0) [cytosol] → ADP [cytosol] + H+ [cytosol] + Phosphate [cytosol] + Phosphatidylethanolamine (dioctadecanoyl, n-C18:0) [periplasm] | several | - | WP_014994352.1 or WP_014995146.1 | -
Phosphatidylethanolamine transport via ABC system (n-C18:1, periplasm) | ATP [cytosol] + H2O [cytosol] + Phosphatidylethanolamine (dioctadec-11-enoyl, n-C18:1) [cytosol] → ADP [cytosol] + H+ [cytosol] + Phosphate [cytosol] + Phosphatidylethanolamine (dioctadec-11-enoyl, n-C18:1) [periplasm] | several | - | WP_014994352.1 or WP_014995146.1 | -
Phosphatidylglycerol transport via ABC system (n-C12:0, periplasm) | ATP [cytosol] + H2O [cytosol] + Phosphatidylglycerol (didodecanoyl, n-C12:0) [cytosol] → ADP [cytosol] + H+ [cytosol] + Phosphate [cytosol] + Phosphatidylglycerol (didodecanoyl, n-C12:0) [periplasm] | several | - | WP_014994352.1 or WP_014995146.1 | -
Phosphatidylglycerol transport via ABC system (n-C14:0, periplasm) | ATP [cytosol] + H2O [cytosol] + Phosphatidylglycerol (ditetradecanoyl, n-C14:0) [cytosol] → ADP [cytosol] + H+ [cytosol] + Phosphate [cytosol] + Phosphatidylglycerol (ditetradecanoyl, n-C14:0) [periplasm] | several | - | WP_014994352.1 or WP_014995146.1 | -
Phosphatidylglycerol transport via ABC system (n-C14:1, periplasm) | ATP [cytosol] + H2O [cytosol] + Phosphatidylglycerol (ditetradec-7-enoyl, n-C14:1) [cytosol] → ADP [cytosol] + H+ [cytosol] + Phosphate [cytosol] + Phosphatidylglycerol (ditetradec-7-enoyl, n-C14:1) [periplasm] | several | - | WP_014994352.1 or WP_014995146.1 | -
Phosphatidylglycerol transport via ABC system (n-C16:0, periplasm) | ATP [cytosol] + H2O [cytosol] + Phosphatidylglycerol (dihexadecanoyl, n-C16:0) [cytosol] → ADP [cytosol] + H+ [cytosol] + Phosphate [cytosol] + Phosphatidylglycerol (dihexadecanoyl, n-C16:0) [periplasm] | several | - | WP_014994352.1 or WP_014995146.1 | -
Phosphatidylglycerol transport via ABC system (n-C16:1, periplasm) | ATP [cytosol] + H2O [cytosol] + Phosphatidylglycerol (dihexadec-9-enoyl, n-C16:1) [cytosol] → ADP [cytosol] + H+ [cytosol] + Phosphate [cytosol] + Phosphatidylglycerol (dihexadec-9-enoyl, n-C16:1) [periplasm] | several | - | WP_014994352.1 or WP_014995146.1 | -
Phosphatidylglycerol transport via ABC system (n-C18:0, periplasm) | ATP [cytosol] + H2O [cytosol] + Phosphatidylglycerol (dioctadecanoyl, n-C18:0) [cytosol] → ADP [cytosol] + H+ [cytosol] + Phosphate [cytosol] + Phosphatidylglycerol (dioctadecanoyl, n-C18:0) [periplasm] | several | - | WP_014994352.1 or WP_014995146.1 | -
Phosphatidylglycerol transport via ABC system (n-C18:1, periplasm) | ATP [cytosol] + H2O [cytosol] + Phosphatidylglycerol (dioctadec-11-enoyl, n-C18:1) [cytosol] → ADP [cytosol] + H+ [cytosol] + Phosphate [cytosol] + Phosphatidylglycerol (dioctadec-11-enoyl, n-C18:1) [periplasm] | several | - | WP_014994352.1 or WP_014995146.1 | -
Phosphatidylglycerophosphate transport via ABC system (n-C12:0, periplasm) | ATP [cytosol] + H2O [cytosol] + Phosphatidylglycerophosphate (didodecanoyl, n-C12:0) [cytosol] → ADP [cytosol] + H+ [cytosol] + Phosphate [cytosol] + Phosphatidylglycerophosphate (didodecanoyl, n-C12:0) [periplasm] | several | - | WP_014994352.1 or WP_014995146.1 | -
Phosphatidylglycerophosphate transport via ABC system (n-C14:0, periplasm) | ATP [cytosol] + H2O [cytosol] + Phosphatidylglycerophosphate (ditetradecanoyl, n-C14:0) [cytosol] → ADP [cytosol] + H+ [cytosol] + Phosphate [cytosol] + Phosphatidylglycerophosphate (ditetradecanoyl, n-C14:0) [periplasm] | several | - | WP_014994352.1 or WP_014995146.1 | -
Phosphatidylglycerophosphate transport via ABC system (n-C14:1, periplasm) | ATP [cytosol] + H2O [cytosol] + Phosphatidylglycerophosphate (ditetradec-7-enoyl, n-C14:1) [cytosol] → ADP [cytosol] + H+ [cytosol] + Phosphate [cytosol] + Phosphatidylglycerophosphate (ditetradec-7-enoyl, n-C14:1) [periplasm] | several | - | WP_014994352.1 or WP_014995146.1 | -
Phosphatidylglycerophosphate transport via ABC system (n-C16:0, periplasm) | ATP [cytosol] + H2O [cytosol] + Phosphatidylglycerophosphate (dihexadecanoyl, n-C16:0) [cytosol] → ADP [cytosol] + H+ [cytosol] + Phosphate [cytosol] + Phosphatidylglycerophosphate (dihexadecanoyl, n-C16:0) [periplasm] | several | - | WP_014994352.1 or WP_014995146.1 | -
Phosphatidylglycerophosphate transport via ABC system (n-C16:1, periplasm) | ATP [cytosol] + H2O [cytosol] + Phosphatidylglycerophosphate (dihexadec-9-enoyl, n-C16:1) [cytosol] → ADP [cytosol] + H+ [cytosol] + Phosphate [cytosol] + Phosphatidylglycerophosphate (dihexadec-9-enoyl, n-C16:1) [periplasm] | several | - | WP_014994352.1 or WP_014995146.1 | -
Phosphatidylglycerophosphate transport via ABC system (n-C18:0, periplasm) | ATP [cytosol] + H2O [cytosol] + Phosphatidylglycerophosphate (dioctadecanoyl, n-C18:0) [cytosol] → ADP [cytosol] + H+ [cytosol] + Phosphate [cytosol] + Phosphatidylglycerophosphate (dioctadecanoyl, n-C18:0) [periplasm] | several | - | WP_014994352.1 or WP_014995146.1 | -
Phosphatidylglycerophosphate transport via ABC system (n-C18:1, periplasm) | ATP [cytosol] + H2O [cytosol] + Phosphatidylglycerophosphate (dioctadec-11-enoyl, n-C18:1) [cytosol] → ADP [cytosol] + H+ [cytosol] + Phosphate [cytosol] + Phosphatidylglycerophosphate (dioctadec-11-enoyl, n-C18:1) [periplasm] | several | - | WP_014994352.1 or WP_014995146.1 | -
Phosphate transport in via three Na+ symporter (periplasm) | 3 Sodium [periplasm] + Phosphate [periplasm] → 3 Sodium [cytosol] + Phosphate [cytosol] | several | - | WP_014995613.1 | -
H+/Propionate symporter (periplasm) | H+ [periplasm] + Propionate (n-C3:0) [periplasm] → H+ [cytosol] + Propionate (n-C3:0) [cytosol] | several | - | WP_014993243.1 | -
Na+/Propionate symporter (periplasm) | Sodium [periplasm] + Propionate (n-C3:0) [periplasm] → Sodium [cytosol] + Propionate (n-C3:0) [cytosol] | several | - | WP_014993243.1 | -
Propanol transport in via proton symport (periplasm) | H+ [periplasm] + 1-Propanol [periplasm] → H+ [cytosol] + 1-Propanol [cytosol] | several | - | - | -
L-Prolinylglycine (Pro-Gly) transport via ABC system (periplasm) | ATP [cytosol] + H2O [cytosol] + L-Prolinylglycine [periplasm] → ADP [cytosol] + H+ [cytosol] + Phosphate [cytosol] + L-Prolinylglycine [cytosol] | several | - | WP_014993396.1 and WP_014995633.1 and WP_014995635.1 and WP_014995637.1 and WP_051015523.1 | -
Putrescine transport via ABC system (periplasm) | ATP [cytosol] + H2O [cytosol] + Putrescine [periplasm] → ADP [cytosol] + H+ [cytosol] + Phosphate [cytosol] + Putrescine [cytosol] | several | 3.6.3.31 | WP_014993530.1 | -
Pyridoxamine import | Pyridoxamine [periplasm] → Pyridoxamine [cytosol] | several | - | - | -
Pyruvate transport via sodium symport | Sodium [periplasm] + Pyruvate [periplasm] → Sodium [cytosol] + Pyruvate [cytosol] | several | - | WP_014993243.1 | -
D-ribose transport via ABC system (periplasm) | ATP [cytosol] + H2O [cytosol] + D-Ribose [periplasm] → ADP [cytosol] + H+ [cytosol] + Phosphate [cytosol] + D-Ribose [cytosol] | several | 3.6.3.17 | WP_014993114.1 | -
Salmochelin S4 transport via ABC system periplasm | ATP [cytosol] + H2O [cytosol] + Salmochelin-S4 [cytosol] → ADP [cytosol] + H+ [cytosol] + Phosphate [cytosol] + Salmochelin-S4 [periplasm] | several | - | WP_014994352.1 or WP_014995208.1 | -
D-sorbitol transport via PEP:Pyr PTS (periplasm) | Phosphoenolpyruvate [cytosol] + D-Sorbitol [periplasm] → Pyruvate [cytosol] + D-Sorbitol 6-phosphate [cytosol] | several | - | - | -
Sulfoacetate transport via ABC system (periplasm) | ATP [cytosol] + H2O [cytosol] + Sulfoacetate [periplasm] → ADP [cytosol] + H+ [cytosol] + Phosphate [cytosol] + Sulfoacetate [cytosol] | several | - | (WP_014993530.1 and WP_014996436.1 and WP_014996437.1) or (WP_014995169.1 and WP_014996437.1 and WP_014996438.1) | -
Taurine transport via ABC system (periplasm) | ATP [cytosol] + H2O [cytosol] + Taurine [periplasm] → ADP [cytosol] + H+ [cytosol] + Phosphate [cytosol] + Taurine [cytosol] | several | 3.6.3.36 | (WP_014993530.1 and WP_014995217.1 and WP_014996437.1) or (WP_014993531.1 and WP_014993532.1 and WP_014995661.1) or (WP_014993532.1 and WP_014995661.1 and WP_014996437.1) or (WP_014993532.1 and WP_014996241.1 and WP_014996437.1) or (WP_014995169.1 and WP_014996437.1 and WP_014996438.1) or (WP_014996223.1 and WP_014996241.1 and WP_014996437.1) | -
L-tyrosine reversible transport via proton symport (periplasm) | H+ [periplasm] + L-Tyrosine [periplasm] ⇌ H+ [cytosol] + L-Tyrosine [cytosol] | several | - | WP_014995107.1 | -
Urea transport via facilitate diffusion (periplasm) | Urea [periplasm] ⇌ Urea [cytosol] | several | - | - | -
L-valine transport via ABC system (periplasm) | ATP [cytosol] + H2O [cytosol] + L-Valine [periplasm] → ADP [cytosol] + H+ [cytosol] + Phosphate [cytosol] + L-Valine [cytosol] | several | - | (WP_014993203.1 and WP_014993204.1 and WP_014993205.1 and WP_014993206.1 and WP_014993207.1) or (WP_014993203.1 and WP_014993965.1 and WP_014995855.1 and WP_014996720.1 and WP_041717428.1) or (WP_014993203.1 and WP_014994010.1 and WP_014994238.1 and WP_014995855.1 and WP_014996720.1) or (WP_014993203.1 and WP_014994010.1 and WP_014994507.1 and WP_014995629.1 and WP_014996720.1) or (WP_014993203.1 and WP_014994010.1 and WP_014995855.1 and WP_014995857.1 and WP_014996720.1) or (WP_014993203.1 and WP_014994010.1 and WP_014995855.1 and WP_014996720.1 and WP_041717428.1) or (WP_014993204.1 and WP_014994010.1 and WP_014996717.1 and WP_014996721.1 and WP_041717428.1) or (WP_014993518.1 and WP_014994014.1 and WP_014994507.1 and WP_014994508.1 and WP_014996721.1) or (WP_014994010.1 and WP_014994013.1 and WP_014995855.1 and WP_014996720.1 and WP_041717428.1) | -
Vanillateproton symport transport | H+ [periplasm] + Vanillate [periplasm] ⇌ H+ [cytosol] + Vanillate [cytosol] | several | - | - | -
L-arabinose transport via proton symport (periplasm) | L-Arabinose [periplasm] + H+ [periplasm] ⇌ L-Arabinose [cytosol] + H+ [cytosol] | several | - | - | -
L-arabinose transport via proton antiport (periplasm) | L-Arabinose [cytosol] + H+ [periplasm] → H+ [cytosol] + L-Arabinose [periplasm] | several | - | WP_014994308.1 or WP_014995534.1 | -
Citrate transport out via proton antiport (periplasm) | Citrate [cytosol] + H+ [periplasm] → H+ [cytosol] + Citrate [periplasm] | several | - | - | -
CITt kt | Citrate [periplasm] + H+ [periplasm] → Citrate [cytosol] + H+ [cytosol] | several | - | WP_014995422.1 | -
L-cysteine export via ABC system (cytoplasm to periplasm) | ATP [cytosol] + L-Cysteine [cytosol] + H2O [cytosol] → ADP [cytosol] + H+ [cytosol] + Phosphate [cytosol] + L-Cysteine [periplasm] | several | 3.6.3.21 | (WP_014994352.1 and WP_014995384.1) or (WP_014995384.1 and WP_014995385.1) | -
L-cysteine uptake via ABC system (periplasm) | ATP [cytosol] + H2O [cytosol] + L-Cysteine [periplasm] → ADP [cytosol] + L-Cysteine [cytosol] + H+ [cytosol] + Phosphate [cytosol] | several | 3.6.3.21 | - | -
L-cysteine export via facilitated transport | L-Cysteine [cytosol] → L-Cysteine [periplasm] | several | - | WP_014995478.1 | -
D-arabinose transport via proton symport (periplasm) | H+ [periplasm] + D Arabinose [periplasm] → H+ [cytosol] + D Arabinose [cytosol] | several | - | WP_014996006.1 | -
D-arabinose transport via proton antiport (periplasm) | H+ [periplasm] + D Arabinose [cytosol] → H+ [cytosol] + D Arabinose [periplasm] | several | - | WP_014994308.1 or WP_014995371.1 | -
Glutathione export via ABC system (cytoplasm to periplasm) | ATP [cytosol] + Reduced glutathione [cytosol] + H2O [cytosol] → ADP [cytosol] + H+ [cytosol] + Phosphate [cytosol] + Reduced glutathione [periplasm] | several | - | (WP_014994352.1 and WP_014995384.1) or (WP_014995384.1 and WP_014995385.1) | -
Reduced glutathione via ABC system (periplasm) | ATP [cytosol] + H2O [cytosol] + Reduced glutathione [periplasm] → ADP [cytosol] + Reduced glutathione [cytosol] + H+ [cytosol] + Phosphate [cytosol] | several | - | (WP_014992928.1 and WP_014992930.1 and WP_014993395.1 and WP_014993397.1) or (WP_014992928.1 and WP_014992930.1 and WP_014993395.1 and WP_014994719.1) or (WP_014992928.1 and WP_014992930.1 and WP_014994719.1 and WP_014995633.1) | -
Indole transport via proton symport, irreversible (periplasm) | H+ [cytosol] + Indole [cytosol] → H+ [periplasm] + Indole [periplasm] | several | - | WP_014994004.1 or (WP_014993579.1 and WP_014994003.1) or (WP_014994003.1 and WP_014994004.1) or (WP_014993027.1 and WP_014993579.1 and WP_014994003.1) | -
Indole transport via proton symport, reversible (periplasm) | H+ [periplasm] + Indole [periplasm] ⇌ H+ [cytosol] + Indole [cytosol] | several | - | - | -
Lactose transport via proton aniport (periplasm) | Lactose [cytosol] + H+ [periplasm] → H+ [cytosol] + Lactose [periplasm] | several | - | WP_014994308.1 or WP_014995534.1 | -
Lactose transport via proton symport (periplasm) | H+ [periplasm] + Lactose [periplasm] ⇌ H+ [cytosol] + Lactose [cytosol] | several | - | - | -
Melibiose transport in via symport (periplasm) | H+ [periplasm] + Melibiose [periplasm] → H+ [cytosol] + Melibiose [cytosol] | several | - | - | -
Melibiose transport in via antiport (periplasm) | Melibiose [cytosol] + H+ [periplasm] → H+ [cytosol] + Melibiose [periplasm] | several | - | WP_014994308.1 or WP_014995534.1 | -
L-threonine transport via ABC system (periplasm) | ATP [cytosol] + H2O [cytosol] + L-Threonine [periplasm] → ADP [cytosol] + H+ [cytosol] + Phosphate [cytosol] + L-Threonine [cytosol] | several | - | (WP_014993203.1 and WP_014993965.1 and WP_014995855.1 and WP_014996720.1 and WP_041717428.1) or (WP_014993203.1 and WP_014994010.1 and WP_014994238.1 and WP_014995855.1 and WP_014996720.1) or (WP_014993203.1 and WP_014994010.1 and WP_014994507.1 and WP_014995629.1 and WP_014996720.1) or (WP_014993203.1 and WP_014994010.1 and WP_014995855.1 and WP_014995857.1 and WP_014996720.1) or (WP_014993203.1 and WP_014994010.1 and WP_014995855.1 and WP_014996720.1 and WP_041717428.1) or (WP_014993204.1 and WP_014994010.1 and WP_014996717.1 and WP_014996721.1 and WP_041717428.1) or (WP_014994010.1 and WP_014994013.1 and WP_014995855.1 and WP_014996720.1 and WP_041717428.1) | -
L-threonine efflux transport via proton antiport (periplasm) | L-Threonine [cytosol] + H+ [periplasm] → H+ [cytosol] + L-Threonine [periplasm] | several | - | WP_014995678.1 | -

Subsystem: Transport, Inner Membrane